Pathway: Mismatch repair - Staphylococcus roterodami
KEGG pathway srot03430
Organism: Staphylococcus roterodami (Prokaryotes > Bacteria > Bacilli > Staphylococcus)
Genes are placed on KEGG's reference pathway by orthology. The organism may not use every step.
Class: Genetic Information Processing > Replication and repair

[Genes]
mutS (ML435_05965): DNA mismatch repair protein MutS [K03555]
ML435_05225: endonuclease MutS2 [K07456]
mutL (ML435_05970): DNA mismatch repair endonuclease MutL [K03572]
pcrA (ML435_09445): DNA helicase PcrA [K03657; EC 5.6.2.4]
xseA (ML435_07125): exodeoxyribonuclease VII large subunit [K03601; EC 3.1.11.6]
ML435_07120: exodeoxyribonuclease VII small subunit [K03602; EC 3.1.11.6]
recJ (ML435_07680): single-stranded-DNA-specific exonuclease RecJ [K07462; EC 3.1.-.-]
ssb (ML435_01590): single-stranded DNA-binding protein [K03111]
ML435_08775: single-stranded DNA-binding protein [K03111]
ML435_07985: DNA polymerase III subunit alpha [K02337; EC 2.7.7.7]
ML435_05810: PolC-type DNA polymerase III [K03763; EC 2.7.7.7]
dnaN (ML435_00010): DNA polymerase III subunit beta [K02338; EC 2.7.7.7]
dnaX (ML435_02080): DNA polymerase III subunit gamma/tau [K02343; EC 2.7.7.7]
holA (ML435_07440): DNA polymerase III subunit delta [K02340; EC 2.7.7.7]
ML435_02125: DNA polymerase III subunit delta' [K02341; EC 2.7.7.7]
ML435_09375: 3'-5' exonuclease [K02342; EC 2.7.7.7]
ligA (ML435_09440): NAD-dependent DNA ligase LigA [K01972; EC 6.5.1.2]
